# Lipid metabolism > phytosterol biosynthesis > phytosterol C4-demethylation complex > 3-beta hydroxysteroid dehydrogenase component CSD

Organism: Durio zibethinus
Source: MapMan bin assignment (PLAZA 5.0)

Genes assigned to this bin (4):
- Duzib150G1690
- Duzib151G0202
- Duzib168G0204
- Duzib212G0963

Identifier: 5.5.2.3
Parent bin: Lipid metabolism > phytosterol biosynthesis > phytosterol C4-demethylation complex
